DTDP-L-rhamnose biosynthesis in Klebsiella pneumoniae

Class: Carbohydrate biosynthesis. Proteins placed by automatic annotation (unreviewed entries).

Member: dTDP-4-dehydrorhamnose 3,5-epimerase (EC 5.1.3.13). Genes: rmlC (Q9ZFN8), rmlC (BL124_00029415, A0A024GW31)
  dTDP-4-dehydro-6-deoxy-alpha-D-glucose = dTDP-4-dehydro-beta-L-rhamnose [RHEA:16969]
Member: dTDP-4-dehydrorhamnose reductase (EC 1.1.1.133). Genes: rmlD (DM078_28510, C9K1F1), rmlD (Q9ZFN9), rmlD (BL124_00029410, A0A024GWD8)
  dTDP-beta-L-rhamnose + NADP(+) = dTDP-4-dehydro-beta-L-rhamnose + NADPH + H(+) [RHEA:21796]
